# HIF-1 signaling pathway - Odocoileus virginianus (white-tailed deer)
KEGG pathway ovr04066
Organism: Odocoileus virginianus (white-tailed deer) (Eukaryotes > Animals > Mammals > Artiodactyla)
Derived from the reference map by orthology, which does not show that the pathway is active here.
Class: Environmental Information Processing > Signal transduction

## Interactions and regulation (reference wiring, genes placed by orthology)
- Key: -> activation, -| inhibition, => induced expression, =| repressed expression, --- binding, -+- dissociation, ..> indirect effect, -/- lost interaction, ... state change.
- IL6 -> IL6R
- IL6R -> STAT3 (indirect effect)
- STAT3 => HIF1A
- IFNG -> IFNGR1/IFNGR2
- IFNGR1/IFNGR2 -> RELA/NFKB1 (indirect effect)
- RELA/NFKB1 => HIF1A
- INS/EGF/IGF1 -> INSR group (INSR, EGFR, IGF1R, ERBB2)
- INSR group -> MAP2K1/MAP2K2; PIK3CA group (PIK3CA, PIK3CD, PIK3R3, PIK3R2, PIK3R1) (indirect effect)
- MAP2K1/MAP2K2 -> MAPK3/MAPK1/110134021 [ERK]
- MAPK3/MAPK1/110134021 [ERK] -> MKNK1/MKNK2
- MAPK3/MAPK1/110134021 [ERK] -| EIF4EBP1
- MKNK1/MKNK2 -> EIF4E2/EIF4E/EIF4E1B
- EIF4EBP1 -| EIF4E2/EIF4E/EIF4E1B
- PIK3CA group -> AKT1/AKT3/AKT2
- AKT1/AKT3/AKT2 -> MTOR (indirect effect)
- MTOR -> RPS6KB2/RPS6KB1
- MTOR -| EIF4EBP1
- RPS6KB2/RPS6KB1 -> RPS6 group (RPS6, 110129118 [RP-S6e], 139032453 [RP-S6e], 139035655 [RP-S6e])
- Lipopolysaccharide -> TLR4
- TLR4 -> RELA/NFKB1 (indirect effect)
- the complex of VHL + RBX1 + ELOB + ELOC -| HIF1A (ubiquitination)
- Nitric oxide -| EGLN3/EGLN2/EGLN1
- EGLN3/EGLN2/EGLN1 -> HIF1A
- Oxygen -> EGLN3/EGLN2/EGLN1
- Fe2+ -> EGLN3/EGLN2/EGLN1
- the complex of ARNT + EP300/CREBBP + HIF1A => TIMP1; LTBR; TF; TFRC; VEGFA; FLT1; EGF; SERPINE1; ANGPT1/ANGPT2/ANGPT4; TEK; EDN1; NOS2; NOS3; HMOX1; NPPA; SLC2A1; PDK1; HK3 group (HK3, HKDC1, HK2, HK1); PFKL/PFKP/PFKM; GAPDH; ALDOB/ALDOA/ALDOC; PGK2/PGK1; PFKFB3; LDHAL6B/110122429 [LDH]; BCL2; CDKN1A/CDKN1B; ENO1/ENO2/ENO3
- Ascorbate -> EGLN3/EGLN2/EGLN1
- 2-Oxoglutarate -> EGLN3/EGLN2/EGLN1
- CYBB -> Superoxide
- Superoxide -> PLCG1/PLCG2
- PLCG1/PLCG2 -> Diacylglycerol; D-myo-Inositol 1,4,5-trisphosphate
- Diacylglycerol -> PRKCA/PRKCB/PRKCG
- PRKCA/PRKCB/PRKCG -> MTOR
- PRKCA/PRKCB/PRKCG -| EGLN3/EGLN2/EGLN1
- Calcium cation -> CAMK2A group (CAMK2A, CAMK2D, CAMK2B, CAMK2G)
- CAMK2A group -> EP300/CREBBP
- PDK1 -| PDHA2 group (PDHA2, PDHA1, PDHB, 139039116 [PDHA], 139035890 [PDHB]) (phosphorylation)

## Genes
- 110122429: L-lactate dehydrogenase A chain [K00016; EC 1.1.1.27]
- LDHAL6B (110149869): L-lactate dehydrogenase A-like 6B [K00016; EC 1.1.1.27]
- GAPDH (110128139): glyceraldehyde 3-phosphate dehydrogenase (phosphorylating) [K00134; EC 1.2.1.12]
- PDHA2 (110146502): pyruvate dehydrogenase E1 component subunit alpha [K00161; EC 1.2.4.1]
- PDHA1 (110151133): pyruvate dehydrogenase E1 component subunit alpha [K00161; EC 1.2.4.1]
- 139039116: pyruvate dehydrogenase E1 component subunit alpha [K00161; EC 1.2.4.1]
- PDHB (110133460): pyruvate dehydrogenase E1 component subunit beta [K00162; EC 1.2.4.1]
- 139035890: pyruvate dehydrogenase E1 component subunit beta [K00162; EC 1.2.4.1]
- HMOX1 (110131361): heme oxygenase 1 [K00510; EC 1.14.14.18]
- HK3 (110125123): hexokinase [K00844; EC 2.7.1.1]
- HKDC1 (110142305): hexokinase [K00844; EC 2.7.1.1]
- HK2 (110150571): hexokinase [K00844; EC 2.7.1.1]
- HK1 (110150740): hexokinase [K00844; EC 2.7.1.1]
- PFKL (110131148): 6-phosphofructokinase 1 [K00850; EC 2.7.1.11]
- PFKP (110132470): 6-phosphofructokinase 1 [K00850; EC 2.7.1.11]
- PFKM (110146767): 6-phosphofructokinase 1 [K00850; EC 2.7.1.11]
- PIK3CA (110128409): phosphatidylinositol-4,5-bisphosphate 3-kinase catalytic subunit alpha/beta/delta [K00922; EC 2.7.1.153]
- PIK3CD (110133401): phosphatidylinositol-4,5-bisphosphate 3-kinase catalytic subunit alpha/beta/delta [K00922; EC 2.7.1.153]
- PGK2 (110137682): phosphoglycerate kinase [K00927; EC 2.7.2.3]
- PGK1 (110152002): phosphoglycerate kinase [K00927; EC 2.7.2.3]
- PFKFB3 (110146002): 6-phosphofructo-2-kinase / fructose-2,6-biphosphatase 3 [K01103; EC 2.7.1.105, 3.1.3.46]
- PLCG1 (110122277): phosphatidylinositol phospholipase C, gamma-1 [K01116; EC 3.1.4.11]
- ALDOB (110127425): fructose-bisphosphate aldolase, class I [K01623; EC 4.1.2.13]
- ALDOA (110131724): fructose-bisphosphate aldolase, class I [K01623; EC 4.1.2.13]
- ALDOC (110131831): fructose-bisphosphate aldolase, class I [K01623; EC 4.1.2.13]
- ENO1 (110124392): enolase 1/2/3 [K01689; EC 4.2.1.11]
- ENO2 (110128151): enolase 1/2/3 [K01689; EC 4.2.1.11]
- ENO3 (110150119): enolase 1/2/3 [K01689; EC 4.2.1.11]
- BCL2 (110145364): apoptosis regulator Bcl-2 [K02161]
- NFKB1 (110142656): nuclear factor NF-kappa-B p105 subunit [K02580]
- PIK3R3 (110127085): phosphoinositide-3-kinase regulatory subunit alpha/beta/delta [K02649]
- PIK3R2 (110131686): phosphoinositide-3-kinase regulatory subunit alpha/beta/delta [K02649]
- PIK3R1 (110151992): phosphoinositide-3-kinase regulatory subunit alpha/beta/delta [K02649]
- PRKCA (110126191): classical protein kinase C alpha type [K02677; EC 2.7.11.13]
- 110129118: small ribosomal subunit protein eS6 [K02991]
- RPS6 (110144197): small ribosomal subunit protein eS6 [K02991]
- 139032453: small ribosomal subunit protein eS6-like [K02991]
- 139035655: small ribosomal subunit protein eS6-like [K02991]
- LTBR (110128132): lymphotoxin beta receptor TNFR superfamily member 3 [K03159]
- EIF4E2 (110138754): translation initiation factor 4E [K03259]
- EIF4E (110142462): translation initiation factor 4E [K03259]
- EIF4E1B (110148377): translation initiation factor 4E [K03259]
- RBX1 (110126940): E3 ubiquitin-protein ligase RBX1 [K03868; EC 2.3.2.32]
- CUL2 (110124214): cullin 2 [K03870]
- VHL (110133520): von Hippel-Lindau disease tumor supressor [K03871]
- ELOC (110142677): elongin-C [K03872]
- ELOB (110148434): elongin-B [K03873]
- SERPINE1 (110126418): plasminogen activator inhibitor 1 [K03982]
- EGF (110133756): epidermal growth factor [K04357]
- EGFR (110135620): epidermal growth factor receptor [K04361; EC 2.7.10.1]
- MAP2K1 (110126920): mitogen-activated protein kinase kinase 1 [K04368; EC 2.7.12.2]
- MAP2K2 (110138343): mitogen-activated protein kinase kinase 2 [K04369; EC 2.7.12.2]
- MAPK3 (110131754): mitogen-activated protein kinase 1/3 [K04371; EC 2.7.11.24]
- 110134021: mitogen-activated protein kinase 1/3 [K04371; EC 2.7.11.24]
- MAPK1 (110147721): mitogen-activated protein kinase 1/3 [K04371; EC 2.7.11.24]
- MKNK1 (110127076): MAP kinase interacting serine/threonine kinase [K04372; EC 2.7.11.1]
- MKNK2 (110145578): MAP kinase interacting serine/threonine kinase [K04372; EC 2.7.11.1]
- AKT1 (110139687): RAC serine/threonine-protein kinase [K04456; EC 2.7.11.1]
- AKT3 (110144907): RAC serine/threonine-protein kinase [K04456; EC 2.7.11.1]
- AKT2 (110150104): RAC serine/threonine-protein kinase [K04456; EC 2.7.11.1]
- EP300 (110126974): E1A/CREB-binding protein [K04498; EC 2.3.1.48]
- CREBBP (110151854): E1A/CREB-binding protein [K04498; EC 2.3.1.48]
- CAMK2A (110132203): calcium/calmodulin-dependent protein kinase (CaM kinase) II [K04515; EC 2.7.11.17]
- CAMK2D (110142999): calcium/calmodulin-dependent protein kinase (CaM kinase) II [K04515; EC 2.7.11.17]
- CAMK2B (110143203): calcium/calmodulin-dependent protein kinase (CaM kinase) II [K04515; EC 2.7.11.17]
- CAMK2G (110151175): calcium/calmodulin-dependent protein kinase (CaM kinase) II [K04515; EC 2.7.11.17]
- INS (139029588): insulin [K04526]
- INSR (110135611): (RefSeq) insulin receptor isoform X1 [K04527; EC 2.7.10.1]
- IFNG (110129984): interferon gamma [K04687]
- RPS6KB2 (110133656): ribosomal protein S6 kinase beta [K04688; EC 2.7.11.1]
- RPS6KB1 (110147287): ribosomal protein S6 kinase beta [K04688; EC 2.7.11.1]
- STAT3 (110133809): signal transducer and activator of transcription 3 [K04692]
- RELA (110145932): transcription factor p65 [K04735]
- IL6R (110133445): (RefSeq) interleukin-6 receptor subunit alpha [K05055]
- ERBB2 (110139962): (RefSeq) receptor tyrosine-protein kinase erbB-2 [K05083; EC 2.7.10.1]
- IGF1R (110148753): (RefSeq) insulin-like growth factor 1 receptor [K05087; EC 2.7.10.1]
- FLT1 (110130322): FMS-like tyrosine kinase 1 [K05096; EC 2.7.10.1]
- TEK (110133650): (RefSeq) angiopoietin-1 receptor isoform X2 [K05121; EC 2.7.10.1]
- IFNGR1 (110130249): (RefSeq) interferon gamma receptor 1 isoform X1 [K05132]
- IFNGR2 (110133972): interferon gamma receptor 2 [K05133]
- IL6 (110136592): interleukin 6 [K05405]
- VEGFA (110149972): vascular endothelial growth factor A [K05448]
- IGF1 (110129456): insulin-like growth factor 1 [K05459]
- ANGPT1 (110128664): angiopoietin 1 [K05465]
- ANGPT2 (110129503): angiopoietin 2 [K05466]
- ANGPT4 (110141846): angiopoietin 4 [K05467]
- PLCG2 (110150980): phosphatidylinositol phospholipase C, gamma-2 [K05859; EC 3.1.4.11]
- TFRC (110134922): (RefSeq) transferrin receptor protein 1 isoform X1 [K06503]
- CDKN1B (110131260): cyclin-dependent kinase inhibitor 1B [K06624]
- CDKN1A (110126257): cyclin-dependent kinase inhibitor 1A [K06625]
- MTOR (110136357): serine/threonine-protein kinase mTOR [K07203; EC 2.7.11.1]
- EIF4EBP1 (110126571): eukaryotic translation initiation factor 4E binding protein 1 [K07205]
- SLC2A1 (110151357): MFS transporter, SP family, solute carrier family 2 (facilitated glucose transporter), member 1 [K07299]
- HIF1A (110138946): hypoxia-inducible factor 1 alpha [K08268]
- EPAS1 (110135802): hypoxia-inducible factor 2 alpha [K09095]
- ARNT (110149625): aryl hydrocarbon receptor nuclear translocator [K09097]
- EGLN3 (110122895): hypoxia-inducible factor prolyl hydroxylase [K09592; EC 1.14.11.29]
- EGLN2 (110144035): hypoxia-inducible factor prolyl hydroxylase [K09592; EC 1.14.11.29]
- EGLN1 (110149280): hypoxia-inducible factor prolyl hydroxylase [K09592; EC 1.14.11.29]
- TLR4 (110148483): (RefSeq) toll-like receptor 4 [K10160]
- PDK1 (110138896): pyruvate dehydrogenase kinase isoform 1 [K12077; EC 2.7.11.2]
- NPPA (110142780): natriuretic peptide A [K12334]
- NOS2 (110142748): nitric-oxide synthase, inducible [K13241; EC 1.14.13.39]
- NOS3 (110124597): nitric-oxide synthase, endothelial [K13242; EC 1.14.13.39]
- TF (110152696): serotransferrin isoform X1 [K14736]
- EDN1 (110142602): endothelin-1 [K16366]
- TIMP1 (110148468): metalloproteinase inhibitor 1 [K16451]
- PRKCB (110128474): classical protein kinase C beta type [K19662; EC 2.7.11.13]
- PRKCG (110145265): classical protein kinase C gamma type [K19663; EC 2.7.11.13]
- CYBB (110142352): NADPH oxidase 2 [K21421; EC 1.-.-.-]
